Sphingolipid metabolism in Zootermopsis nevadensis

Class: Lipid metabolism. Proteins placed by automatic annotation (unreviewed entries).

Member. Genes: L798_00373 (A0A067RQ48)
  sphinganine + octadecanoyl-CoA = N-(octadecanoyl)-sphinganine + CoA + H(+) [RHEA:36547]
Member. Genes: L798_15636 (A0A067QL28)
  N-(9Z-octadecenoyl)-sphing-4-enine + UDP-alpha-D-xylose = beta-D-xylosyl-(1<->1')-N-(9Z-octadecenoyl)-sphing-4-enine + UDP + H(+) [RHEA:70247]
  UDP-alpha-D-xylose + an N-acylsphing-4-enine = a beta-D-xylosyl-(1<->1')-N-acylsphing-4-enine + UDP + H(+) [RHEA:70243]
